guanosine nucleotides degradation I

Organism: Trifolium pratense
Source: RedcloverCyc enzyme list, placed on PMN pathways by enzyme name (computationally predicted pathway/genome database)

Identifier: PWY-6607
Pathway class: Guanosine Nucleotide Degradation
Part of: superpathway of guanosine nucleotides degradation (plants)
Evidence in the reference record: computational

Summary (from the reference record of this pathway):
General Background The distinction between nucleoside degradation and salvage is not always straight forward. A general rule is that degradation pathways start with the nucleotide forms and convert them to simpler forms, eventually leading to complete mineralization, while salvage pathways start with either the nucleoside or the free base form, and convert those to the nucleotide forms. Nucleotide recycling is achieved by a combination of both types - a nucleotide is partially degraded via a degradation pathway, but the products are shuttled into a salvage pathway rather then towrds complete mineralization. About This Pathway In most plants, purine nucleotides are completely degraded to CO2 and ammonia via the ureides S-allantoin and allantoate. This degradation proceeds via the intermediates xanthine and urate. The initial step of GMP degradation in this pathway is the conversion of GMP to guanosine, which is degraded to xanthine via xanthosine. A different route from guanosine to xanthine is described in pathway guanosine nucleotides degradation II. Studies in tea leaves and cultured Catharanthus roseus cells showed that guanosine deaminase activity was much higher than that of guanine deaminase, indicating that degradation of GMP via the pathway depicted here is likely to be the major route in this plant. However, the guanosine deaminase enzymatic activity has not been reported from other sources. Regardless of the exact steps leading to its formation, xanthine is converted to urate by xanthine dehydrogenase [PMID 14726515], and the latter is converted to S-allantoin as described in urate degradation to allantoin.

Steps:
1. GMP + H2O => guanosine + phosphate (EC 3.1.3.5; RXN-7609)
   no enzyme is linked to this step in the database
2. H+ + H2O + guanosine => ammonium + xanthosine (EC 3.5.4.15; GUANOSINE-DEAMINASE-RXN)
   no enzyme is linked to this step in the database
3. xanthosine + H2O => D-ribofuranose + xanthine (EC 3.2.2.1; RXN0-363)
   no enzyme is linked to this step in the database
4. xanthine + NAD+ + H2O <=> urate + NADH + H+ (EC 1.17.1.4; RXN0-901)
   enzyme: xanthine:NAD+ oxidoreductase, encoded by TP57577_TGAC_V2_GENE6821

Genes (1): TP57577_TGAC_V2_GENE6821
